Carbohydrate-active enzymes of one genome, by CAZy family (locus or protein name [GenBank protein]).
Glycoside Hydrolases (GH) in 39 proteins; GlycosylTransferases (GT) in 39 proteins; Carbohydrate Esterases (CE) in 2 proteins; Carbohydrate-Binding Modules (CBM) in 9 proteins

GH1
  PWA52_00295 [WGZ39913.1]
  PWA52_03945 (BglA) [WGZ40553.1]
GH3
  PWA52_07790 (BglX) [WGZ41202.1]
GH4
  PWA52_20590 (MelA) [WGZ39500.1]
  PWA52_09810 [WGZ41526.1]
GH8
  PWA52_01110 (BcsZ) [WGZ40049.1]
GH13
  PWA52_13310 (AmyA) [WGZ38234.1]
  PWA52_11030 (TreY) [WGZ41733.1]
  PWA52_00860 [WGZ40009.1]
GH18+CBM5
  PWA52_19060 [WGZ39241.1]
GH19+CBM73
  PWA52_17970 [WGZ39052.1]
GH23
  PWA52_12235 (EmtA) [WGZ38048.1]
  PWA52_04860 (IagB) [WGZ40717.1]
  PWA52_03630 (MltC) [WGZ40492.1]
  PWA52_19240 (SltY) [WGZ39273.1]
  PWA52_05770 (MltF) [WGZ40863.1]
GH23+CBM50+CBM50
  PWA52_17840 (MltD) [WGZ39031.1]
GH24
  PWA52_17270 [WGZ41928.1]
  PWA52_01170 (fragment) [WGZ40058.1]
  PWA52_23205 (fragment) [WGZ42019.1]
  PWA52_12715 [WGZ38128.1]
GH31
  PWA52_21695 [WGZ39696.1]
GH37
  PWA52_12220 [WGZ41882.1]
  PWA52_01180 [WGZ40059.1]
GH43
  PWA52_18400 [WGZ39127.1]
GH73
  PWA52_00865 [WGZ40010.1]
  PWA52_09095 (FlgJ) [WGZ41413.1]
GH77
  PWA52_01625 (MalQ) [WGZ40133.1]
GH90
  PWA52_17165 [WGZ38910.1]
GH102
  PWA52_04265 (MltA) [WGZ40609.1]
GH103
  PWA52_05090 (MltB) [WGZ40761.1]
GH105
  PWA52_13050 [WGZ38189.1]
GH108
  PWA52_19070 [WGZ39243.1]
GH127
  PWA52_00785 [WGZ39994.1]
GH186
  PWA52_11370 [WGZ41792.1]
  PWA52_08935 (MdoG) [WGZ41850.1]
GHnc
  PWA52_22835 [WGZ42082.1]
  PWA52_09180 (YceG) [WGZ41428.1]
GT1
  PWA52_05375 (fragment) [WGZ40805.1]
GT2
  PWA52_08050 (WcaA) [WGZ41244.1]
  PWA52_07175 (ArnC) [WGZ41094.1]
  PWA52_08205 (RfbN) [WGZ41273.1]
  PWA52_17155 [WGZ38908.1]
  PWA52_15965 [WGZ38699.1]
  PWA52_08940 (MdoH) [WGZ41388.1]
  PWA52_01100 (BcsA) [WGZ40047.1]
  PWA52_08195 [WGZ41271.1]
  PWA52_00645 [WGZ39970.1]
  PWA52_08070 (WcaE) [WGZ41248.1]
GT4
  PWA52_00610 [WGZ39965.1]
  PWA52_08200 [WGZ41272.1]
  PWA52_08060 (WcaC) [WGZ41246.1]
  PWA52_00585 (WaaB) [WGZ39960.1]
  PWA52_08095 (WcaI) [WGZ41253.1]
  PWA52_00570 [WGZ39957.1]
GT5
  PWA52_01520 (GlgA) [WGZ40115.1]
GT8
  PWA52_00590 (WaaO) [WGZ39961.1]
  PWA52_00595 (RfaJ) [WGZ39962.1]
  PWA52_00580 (fragment) [WGZ39959.1]
GT9
  PWA52_00565 (RfaQ) [WGZ39956.1]
  PWA52_00620 (RfaC) [WGZ39967.1]
GT19
  PWA52_17990 (LpxB) [WGZ39056.1]
GT20
  PWA52_13135 (OtsA) [WGZ38204.1]
GT26
  PWA52_22345 (WecG) [WGZ39796.1]
GT28
  PWA52_18510 (MurG) [WGZ39147.1]
GT30
  PWA52_00560 (WaaA) [WGZ39955.1]
GT35
  PWA52_01620 (MalP) [WGZ40132.1]
GT51
  PWA52_05955 (PbpC) [WGZ40895.1]
  PWA52_01725 (MrcA) [WGZ40153.1]
  PWA52_18185 (MrcB) [WGZ39089.1]
GT56
  PWA52_22355 [WGZ39798.1]
GT73
  PWA52_00605 (WaaZ) [WGZ39964.1]
GT83
  PWA52_07160 (ArnT) [WGZ41091.1]
GT119
  PWA52_15595 (MrdB) [WGZ38636.1]
  PWA52_18515 (FtsW) [WGZ39148.1]
GT120
  PWA52_22350 (WzyE) [WGZ39797.1]
GT121
  PWA52_00615 (RfaL) [WGZ39966.1]
CE8
  PWA52_14935 [WGZ38525.1]
CE9
  PWA52_15385 (NagA) [WGZ38603.1]
CBM34+GH13
  PWA52_16750 (MalZ) [WGZ38843.1]
CBM50
  PWA52_04620 (NlpD) [WGZ41816.1]
  PWA52_04010 (ActS) [WGZ40565.1]
  PWA52_12945 (MepM) [WGZ38169.1]
  PWA52_05270 (LysM) [WGZ40787.1]
CBM96
  PWA52_20535 [WGZ39491.1]

The entry described above is Salmonella sp. CVCC 1806.